A KEGG organism pathway
Organism: Vagococcus zengguangii (Prokaryotes > Bacteria > Bacilli > Vagococcus)
Derived from the reference map by orthology, which does not show that the pathway is active here.
Only part of this genome's gene assignments is listed here.

## Reaction sequence 1
Step 1: alpha-D-Galactose => alpha-D-Galactose 1-phosphate. ATP + alpha-D-Galactose <=> ADP + alpha-D-Galactose 1-phosphate (R01092, EC 2.7.1.6). Catalysed by galactokinase: FA707_01725.
Step 2: alpha-D-Galactose 1-phosphate <=> UDP-alpha-D-galactose. UDP-glucose + alpha-D-Galactose 1-phosphate <=> D-Glucose 1-phosphate + UDP-alpha-D-galactose (R00955, EC 2.7.7.12). Catalysed by UDPglucose--hexose-1-phosphate uridylyltransferase: galT (FA707_01720).

## Reaction sequence 2 (genes listed for only part of it)
Step 1: D-Fructose 6-phosphate => D-Glucosamine 6-phosphate. Reaction R00768.
Step 2: D-Glucosamine 6-phosphate <=> alpha-D-Glucosamine 1-phosphate. Reaction R02060.
Step 3: alpha-D-Glucosamine 1-phosphate => N-Acetyl-alpha-D-glucosamine 1-phosphate. Acetyl-CoA + alpha-D-Glucosamine 1-phosphate <=> CoA + N-Acetyl-alpha-D-glucosamine 1-phosphate (R05332, EC 2.3.1.157). Catalysed by bifunctional UDP-N-acetylglucosamine pyrophosphorylase / glucosamine-1-phosphate N-acetyltransferase: glmU (FA707_01385).
Step 4: N-Acetyl-alpha-D-glucosamine 1-phosphate => UDP-N-acetyl-alpha-D-glucosamine. UTP + N-Acetyl-alpha-D-glucosamine 1-phosphate <=> Diphosphate + UDP-N-acetyl-alpha-D-glucosamine (R00416, EC 2.7.7.23). Catalysed by bifunctional UDP-N-acetylglucosamine pyrophosphorylase / glucosamine-1-phosphate N-acetyltransferase: glmU.
Step 5: UDP-N-acetyl-alpha-D-glucosamine => UDP-N-acetyl-3-(1-carboxyvinyl)-D-glucosamine. Phosphoenolpyruvate + UDP-N-acetyl-alpha-D-glucosamine <=> UDP-N-acetyl-3-(1-carboxyvinyl)-D-glucosamine + Orthophosphate (R00660, EC 2.5.1.7). Catalysed by UDP-N-acetylglucosamine 1-carboxyvinyltransferase: FA707_07710.
Step 6: UDP-N-acetyl-3-(1-carboxyvinyl)-D-glucosamine => UDP-N-acetylmuramate. UDP-N-acetylmuramate + NAD+ <=> UDP-N-acetyl-3-(1-carboxyvinyl)-D-glucosamine + NADH + H+ (R03191, EC 1.3.1.98). Catalysed by UDP-N-acetylmuramate dehydrogenase: murB (FA707_01200). Alternatively: UDP-N-acetylmuramate + NADP+ <=> UDP-N-acetyl-3-(1-carboxyvinyl)-D-glucosamine + NADPH + H+ (R03192, EC 1.3.1.98). Catalysed by UDP-N-acetylmuramate dehydrogenase: murB.

## Further reactions
  D-Glucose 1-phosphate <=> UDP-glucose. UTP + D-Glucose 1-phosphate <=> Diphosphate + UDP-glucose (R00289, EC 2.7.7.9). Catalysed by UTP--glucose-1-phosphate uridylyltransferase: galU (FA707_04245), galU (FA707_08510).
  D-Fructose 6-phosphate <=> D-Mannose 6-phosphate. D-Mannose 6-phosphate <=> D-Fructose 6-phosphate (R00772, EC 5.3.1.8). Catalysed by mannose-6-phosphate isomerase: manA (FA707_01180).
  D-Glucosamine 6-phosphate => D-Fructose 6-phosphate. D-Glucosamine 6-phosphate + H2O <=> D-Fructose 6-phosphate + Ammonia (R00765, EC 3.5.99.6). Catalysed by glucosamine-6-phosphate deaminase: nagB (FA707_03120).
  N-Acetyl-D-glucosamine 6-phosphate => D-Glucosamine 6-phosphate. N-Acetyl-D-glucosamine 6-phosphate + H2O <=> D-Glucosamine 6-phosphate + Acetate (R02059, EC 3.5.1.25). Catalysed by N-acetylglucosamine-6-phosphate deacetylase: nagA (FA707_08215).
  N-Acetyl-D-glucosamine => N-Acetyl-D-glucosamine 6-phosphate. Protein N(pi)-phospho-L-histidine + N-Acetyl-D-glucosamine <=> Protein histidine + N-Acetyl-D-glucosamine 6-phosphate (R05199, EC 2.7.1.193). Catalysed by sugar PTS system EIIA component: FA707_01075.
  Chitobiose => N-Acetyl-D-glucosamine. Chitobiose + H2O <=> 2 N-Acetyl-D-glucosamine (R00022, EC 3.2.1.52). Catalysed by beta-N-acetylhexosaminidase: nagZ (FA707_01865).
  N-Acetylmuramic acid 6-phosphate <=> N-Acetyl-D-glucosamine 6-phosphate. (R)-Lactate + N-Acetyl-D-glucosamine 6-phosphate <=> N-Acetylmuramic acid 6-phosphate + H2O (R08555, EC 4.2.1.126). Catalysed by N-acetylmuramic acid 6-phosphate etherase: murQ (FA707_02065).
  N-Acetylmuramate => N-Acetylmuramic acid 6-phosphate. N-Acetylmuramate + Protein N(pi)-phospho-L-histidine <=> N-Acetylmuramic acid 6-phosphate + Protein histidine (R08559, EC 2.7.1.192). Catalysed by sugar PTS system EIIA component: FA707_01075.
  D-Glucose 1-phosphate => dTDP-glucose. dTTP + D-Glucose 1-phosphate <=> Diphosphate + dTDP-glucose (R02328, EC 2.7.7.24). Catalysed by glucose-1-phosphate thymidylyltransferase: rfbA (FA707_08545).
  D-Mannose => D-Mannose 6-phosphate. Protein N(pi)-phospho-L-histidine + D-Mannose <=> Protein histidine + D-Mannose 6-phosphate (R02630, EC 2.7.1.191). Catalysed by mannose PTS system EIIA component: FA707_00595; mannose PTS system EIIAB component: FA707_02605, manX (FA707_02610); mannose PTS system EIIC component: FA707_01485, FA707_02615; mannose PTS system EIID component: FA707_01490, FA707_02620.
  D-Glucose => alpha-D-Glucose 6-phosphate. Protein N(pi)-phospho-L-histidine + D-Glucose <=> Protein histidine + alpha-D-Glucose 6-phosphate (R02738, EC 2.7.1.199). Catalysed by sugar PTS system EIIA component: FA707_01075; maltose/glucose PTS system EIICB component: FA707_03540.
  N-Acetyl-D-galactosamine => N-Acetyl-D-galactosamine 6-phosphate. N-Acetyl-D-galactosamine + Protein N(pi)-phospho-L-histidine <=> N-Acetyl-D-galactosamine 6-phosphate + Protein histidine (R08366, EC 2.7.1.-). Catalysed by N-acetylgalactosamine PTS system EIIA component: FA707_01495.
  D-Galactosamine => D-Galactosamine 6-phosphate. D-Galactosamine + Protein N(pi)-phospho-L-histidine <=> D-Galactosamine 6-phosphate + Protein histidine (R08367, EC 2.7.1.-). Catalysed by N-acetylgalactosamine PTS system EIIA component: FA707_01495.

Name of this pathway: Amino sugar and nucleotide sugar metabolism - Vagococcus zengguangii
KEGG pathway vao00520
Class: Metabolism > Glycan biosynthesis and metabolism

## Modules complete in this genome
  UDP-Glc biosynthesis, Glc => UDP-Glc (M00549)
  UDP-Gal biosynthesis, Gal => UDP-Gal (M00554)
